L-kynurenine degradation in Moniliophthora roreri MCA 2997

Class: Amino-acid degradation. Proteins placed by automatic annotation (unreviewed entries).

Sub-pathway: L-alanine and anthranilate from L-kynurenine
Step 1 of 1: kynureninase (EC 3.7.1.3). Genes: BNA5 (Moror_6443, V2XWC7)
  3-hydroxy-L-kynurenine + H2O = 3-hydroxyanthranilate + L-alanine + H(+) [RHEA:25143]
  L-kynurenine + H2O = anthranilate + L-alanine + H(+) [RHEA:16813]
